# Other glycan degradation - Ricinus communis (castor bean)
KEGG pathway rcu00511
Organism: Ricinus communis (castor bean) (Eukaryotes > Plants > Eudicots > Spurge family)
Genes are placed on KEGG's reference pathway by orthology. The organism may not use every step.
Class: Metabolism > Glycan biosynthesis and metabolism

## Genes
8270882: beta-galactosidase isoform X1 [K01190; EC 3.2.1.23]
8288580: beta-galactosidase 17 [K12309; EC 3.2.1.23]
8263447: beta-hexosaminidase 3 [K12373; EC 3.2.1.52]
8273561: beta-hexosaminidase 2 [K12373; EC 3.2.1.52]
8272227: beta-hexosaminidase 1 [K12373; EC 3.2.1.52]
8275495: probable alpha-mannosidase At5g13980 [K01191; EC 3.2.1.24]
8273105: probable alpha-mannosidase At5g13980 isoform X1 [K01191; EC 3.2.1.24]
8273104: alpha-mannosidase At3g26720 [K01191; EC 3.2.1.24]
8267744: alpha-mannosidase [K01191; EC 3.2.1.24]
8272085: cytosolic endo-beta-N-acetylglucosaminidase 1 [K01227; EC 3.2.1.96]
8272088: cytosolic endo-beta-N-acetylglucosaminidase 1 [K01227; EC 3.2.1.96]
8266008: alpha-L-fucosidase 1 [K01206; EC 3.2.1.51]
8275222: alpha-L-fucosidase 1 [K01206; EC 3.2.1.51]
8272237: alpha-L-fucosidase 2 [K15923; EC 3.2.1.51]
8272236: alpha-L-fucosidase 2 isoform X1 [K15923; EC 3.2.1.51]
8289640: probable isoaspartyl peptidase/L-asparaginase 3 isoform X1 [K01444; EC 3.5.1.26]
8280687: non-lysosomal glucosylceramidase [K17108; EC 3.2.1.45]
8277184: non-lysosomal glucosylceramidase isoform X1 [K17108; EC 3.2.1.45]
8288684: non-lysosomal glucosylceramidase isoform X2 [K17108; EC 3.2.1.45]

## Related pathways
N-Glycan biosynthesis; Glycosphingolipid biosynthesis - ganglio series
